AGORA2 Staphylococcus pasteuri BAB3: Tetrahydrobiopterin metabolism
Organism: Staphylococcus pasteuri BAB3
3 reactions and 3 genes.

1. 6, 7-Dihydropteridine Reductase (DHPR), EC 1.5.1.34
   6,7-dihydrobiopterin + H+ + NADH → NAD+ + 5,6,7,8-tetrahydrobiopterin  (cytosol)
   Genes: Staphylococcus_pasteuri_BAB3__.RAST.CDS.1805 or Staphylococcus_pasteuri_BAB3__.RAST.CDS.1698

2. GTP Cyclohydrolase I (GTPCI), EC 3.5.4.16
   GTP + H2O → 7,8-dihydroneopterin 3-triphosphate(4-) + Formate + H+  (cytosol)
   Genes: Staphylococcus_pasteuri_BAB3__.RAST.CDS.274

3. NADPH:6, 7-Dihydropteridine Oxidoreductase Ec:1.5.1.34 (r0398)
   6,7-dihydrobiopterin + H+ + NADPH → NADP+ + 5,6,7,8-tetrahydrobiopterin  (cytosol)
   Genes: Staphylococcus_pasteuri_BAB3__.RAST.CDS.1805 or Staphylococcus_pasteuri_BAB3__.RAST.CDS.1698

Genes: Staphylococcus_pasteuri_BAB3__.RAST.CDS.1805, Staphylococcus_pasteuri_BAB3__.RAST.CDS.1698, Staphylococcus_pasteuri_BAB3__.RAST.CDS.274